A KEGG organism pathway
Organism: Tolypothrix sp. PCC 7910 (Prokaryotes > Bacteria > Cyanobacteriota > Tolypothrix)
Derived from the reference map by orthology, which does not show that the pathway is active here.

## Genes
  htpG (HCG51_29055): molecular chaperone HtpG [K04079]
  HCG51_01560: Hsp20/alpha crystallin family protein [K13993]
  HCG51_04505: Hsp20/alpha crystallin family protein [K13993]
  HCG51_34410: Hsp20/alpha crystallin family protein [K13993]

Name of this pathway: Protein processing in endoplasmic reticulum - Tolypothrix sp. PCC 7910
KEGG pathway toq04141
Class: Genetic Information Processing > Folding, sorting and degradation

The endoplasmic reticulum (ER) is a subcellular organelle where proteins are folded with the help of lumenal chaperones. Newly synthesized peptides enter the ER via the sec61 pore and are glycosylated. Correctly folded proteins are packaged into transport vesicles that shuttle them to the Golgi complex. Misfolded proteins are retained within the ER lumen in complex with molecular chaperones. Proteins that are terminally misfolded bind to BiP and are directed toward degradation through the proteasome in a process called ER-associated degradation (ERAD). Accumulation of misfolded proteins in the ER causes ER stress and activates a signaling pathway called the unfolded protein response (UPR). In certain severe situations, however, the protective mechanisms activated by the UPR are not sufficient to restore normal ER function and cells die by apoptosis.
